Cell division > plastid division > plastid separation > myosin adaptor protein (CLMP)
Manihot esculenta, MapMan bin assignment (MapMan store resource 540)

Identifier: 13.5.4.1
Parent bin: Cell division > plastid division > plastid separation

Genes assigned to this bin (1):
- manes.s086400
